Candidatus Lokiarchaeum sp. B-35

Carbohydrate-active enzymes of this genome, by CAZy family (locus or protein name [GenBank protein]).
Taxonomy ID: 2951803
Lineage: cellular organisms; Archaea; Asgard group; Candidatus Lokiarchaeota; Candidatus Lokiarchaeum
Glycoside Hydrolases (GH) in 38 proteins; GlycosylTransferases (GT) in 31 proteins; Polysaccharide Lyases (PL) in 1 proteins; Carbohydrate Esterases (CE) in 1 proteins

GH2
  NEF87_000063 [UYP43778.1]
  NEF87_002321 [UYP46036.1]
  NEF87_004729 [UYP48444.1]
  NEF87_002363 [UYP46078.1]
  NEF87_001133 [UYP44848.1]
  NEF87_002912 [UYP46627.1]
  NEF87_001106 [UYP44821.1]
GH3
  NEF87_000504 [UYP44219.1]
  NEF87_001109 [UYP44824.1]
GH4
  NEF87_004463 [UYP48178.1]
GH5
  NEF87_000616 [UYP44331.1]
GH8
  NEF87_004689 [UYP48404.1]
GH13
  NEF87_004031 [UYP47746.1]
  NEF87_003188 [UYP46903.1]
  NEF87_001722 [UYP45437.1]
  NEF87_003415 [UYP47130.1]
  NEF87_002851 [UYP46566.1]
GH18
  NEF87_002130 [UYP45845.1]
GH20
  NEF87_003038 [UYP46753.1]
GH31
  NEF87_002515 [UYP46230.1]
  NEF87_004938 [UYP48653.1]
GH35
  NEF87_003474 [UYP47189.1]
GH36
  NEF87_003718 [UYP47433.1]
  NEF87_004712 [UYP48427.1]
GH38
  NEF87_000061 [UYP43776.1]
  NEF87_001635 (fragment) [UYP45350.1]
  NEF87_000816 [UYP44531.1]
  NEF87_001227 [UYP44942.1]
GH57
  NEF87_003921 [UYP47636.1]
  NEF87_003680 [UYP47395.1]
  NEF87_003533 [UYP47248.1]
GH65
  NEF87_000547 [UYP44262.1]
GH77
  NEF87_002452 [UYP46167.1]
GH94
  NEF87_003075 [UYP46790.1]
  NEF87_003069 [UYP46784.1]
GH127
  NEF87_004235 [UYP47950.1]
GH172
  NEF87_002911 [UYP46626.1]
GHnc
  NEF87_003759 [UYP47474.1]
GT2
  NEF87_004348 [UYP48063.1]
  NEF87_004306 [UYP48021.1]
  NEF87_004984 [UYP48699.1]
  NEF87_004290 [UYP48005.1]
  NEF87_004263 [UYP47978.1]
  NEF87_004285 [UYP48000.1]
  NEF87_004314 [UYP48029.1]
  NEF87_004267 [UYP47982.1]
  NEF87_004259 [UYP47974.1]
GT2+GT2
  NEF87_004313 [UYP48028.1]
GT4
  NEF87_004261 [UYP47976.1]
  NEF87_004286 [UYP48001.1]
  NEF87_002257 [UYP45972.1]
  NEF87_004278 [UYP47993.1]
  NEF87_004260 [UYP47975.1]
  NEF87_004295 [UYP48010.1]
  NEF87_004240 [UYP47955.1]
  NEF87_004312 [UYP48027.1]
  NEF87_002654 [UYP46369.1]
  NEF87_004294 [UYP48009.1]
  NEF87_004291 [UYP48006.1]
GT5
  NEF87_004524 [UYP48239.1]
GT35
  NEF87_001504 (fragment) [UYP45219.1]
GT66
  NEF87_003538 [UYP47253.1]
GT114
  NEF87_004279 [UYP47994.1]
GTnc
  NEF87_004274 [UYP47989.1]
  NEF87_004273 [UYP47988.1]
  NEF87_004265 [UYP47980.1]
  NEF87_004326 [UYP48041.1]
  NEF87_004277 [UYP47992.1]
  NEF87_004272 [UYP47987.1]
PL25
  NEF87_002308 [UYP46023.1]
CE14
  NEF87_004983 [UYP48698.1]